Phosphatidylinositol signaling pathway in Ptilonorhynchus violaceus

Class: Signal transduction. Proteins placed by automatic annotation (unreviewed entries).

Member. Genes: Inpp4b (PTIVIO_R01089, A0A7K6C769)
  1D-myo-inositol 3,4-bisphosphate + H2O = 1D-myo-inositol 3-phosphate + phosphate [RHEA:43388]
Member. Genes: Inpp4a (PTIVIO_R07818, A0A7K6BQ95)
  1D-myo-inositol 1,3,4-trisphosphate + H2O = 1D-myo-inositol 1,3-bisphosphate + phosphate [RHEA:43392]
  1D-myo-inositol 3,4-bisphosphate + H2O = 1D-myo-inositol 3-phosphate + phosphate [RHEA:43388]
